# Phytohormone action > gibberellin > modification and degradation > SAM-dependent carboxyl methyltransferase (GAMT)

Organism: Manihot esculenta
Source: MapMan bin assignment (MapMan store resource 540)

Genes assigned to this bin (1):
- LOC110602697 (gibberellic acid methyltransferase 2)

Identifier: 11.6.3.2
Parent bin: Phytohormone action > gibberellin > modification and degradation
